Regulon: ORGLA01G0237800 targets (part 1 of 3)
Species: Oryza glaberrima
Database: PlantRegMap

Genes with the motif in their promoter (3480):
ORGLA11G0097800, EPlOGLG00000006585, EPlOGLG00000007011, EPlOGLG00000024640, ORGLA03G0178400, ORGLA03G0391500, ORGLA01G0131900, EPlOGLG00000035953, EPlOGLG00000038387, EPlOGLG00000004872, EPlOGLG00000026496, EPlOGLG00000010084, ORGLA01G0374700, ORGLA06G0236400, EPlOGLG00000009266, EPlOGLG00000015842, EPlOGLG00000008188, EPlOGLG00000001665, EPlOGLG00000009157, ORGLA03G0126300, ORGLA01G0258400, ORGLA02G0218400, ORGLA06G0151100, EPlOGLG00000030821, EPlOGLG00000017402,
EPlOGLG00000020683, ORGLA12G0004600, EPlOGLG00000009844, EPlOGLG00000010969, ORGLA11G0076800, EPlOGLG00000028499, EPlOGLG00000040288, ORGLA09G0106900, ORGLA06G0038800, ORGLA08G0181800, ORGLA08G0108600, EPlOGLG00000016125, EPlOGLG00000037127, EPlOGLG00000039382, ORGLA07G0183700, ORGLA01G0101900, EPlOGLG00000014126, ORGLA05G0003700, EPlOGLG00000007331, EPlOGLG00000007397, EPlOGLG00000025276, ORGLA09G0030700, EPlOGLG00000017197, EPlOGLG00000017178, ORGLA09G0116100,
EPlOGLG00000029768, EPlOGLG00000028844, EPlOGLG00000011677, ORGLA04G0121900, EPlOGLG00000005075, ORGLA11G0094600, ORGLA05G0098600, EPlOGLG00000007715, ORGLA08G0080900, EPlOGLG00000031436, ORGLA02G0304300, EPlOGLG00000036211, ORGLA05G0216200, EPlOGLG00000024938, EPlOGLG00000013845, EPlOGLG00000026675, EPlOGLG00000022116, EPlOGLG00000007587, ORGLA11G0134200, ORGLA11G0107300, EPlOGLG00000008491, EPlOGLG00000019827, ORGLA12G0101500, EPlOGLG00000037438, EPlOGLG00000019716,
EPlOGLG00000040008, EPlOGLG00000029319, ORGLA04G0149100, ORGLA08G0015300, EPlOGLG00000024600, ORGLA01G0400200, EPlOGLG00000012584, ORGLA11G0201900, ORGLA02G0076100, EPlOGLG00000011724, ORGLA01G0041400, EPlOGLG00000025548, ORGLA07G0088500, EPlOGLG00000011609, EPlOGLG00000015494, ORGLA06G0054300, EPlOGLG00000031842, EPlOGLG00000027492, ORGLA02G0292700, EPlOGLG00000025956, ORGLA03G0390000, EPlOGLG00000017417, EPlOGLG00000004474, EPlOGLG00000019669, ORGLA03G0248500,
EPlOGLG00000041176, EPlOGLG00000027585, EPlOGLG00000026101, EPlOGLG00000025616, EPlOGLG00000007544, EPlOGLG00000035958, ORGLA04G0147600, EPlOGLG00000020691, EPlOGLG00000028020, EPlOGLG00000039709, EPlOGLG00000006722, EPlOGLG00000013204, EPlOGLG00000011126, ORGLA05G0151900, ORGLA10G0090600, ORGLA11G0030500, EPlOGLG00000029273, EPlOGLG00000004966, ORGLA05G0103400, ORGLA06G0140400, ORGLA03G0021800, ORGLA03G0319300, EPlOGLG00000019089, EPlOGLG00000026623, EPlOGLG00000005641,
EPlOGLG00000040321, ORGLA02G0339800, ORGLA01G0075800, EPlOGLG00000020556, ORGLA04G0227800, EPlOGLG00000002673, ORGLA06G0014500, ORGLA11G0051700, ORGLA07G0187900, ORGLA11G0174900, EPlOGLG00000008202, EPlOGLG00000032451, EPlOGLG00000030628, EPlOGLG00000021043, ORGLA03G0192000, EPlOGLG00000022979, ORGLA07G0037700, ORGLA03G0169000, EPlOGLG00000036574, EPlOGLG00000011266, EPlOGLG00000022183, EPlOGLG00000001094, ORGLA04G0046400, EPlOGLG00000024142, EPlOGLG00000012831,
EPlOGLG00000013327, EPlOGLG00000016292, ORGLA05G0151300, ORGLA12G0015900, EPlOGLG00000037494, EPlOGLG00000028442, ORGLA06G0238200, ORGLA12G0065700, EPlOGLG00000012674, ORGLA09G0067900, EPlOGLG00000017862, ORGLA04G0124700, EPlOGLG00000029005, EPlOGLG00000037766, EPlOGLG00000009583, EPlOGLG00000009853, ORGLA01G0002800, EPlOGLG00000011867, EPlOGLG00000035305, ORGLA06G0137800, EPlOGLG00000010274, EPlOGLG00000009509, ORGLA01G0267900, EPlOGLG00000006212, EPlOGLG00000036364,
EPlOGLG00000005188, ORGLA06G0002700, EPlOGLG00000001758, EPlOGLG00000000176, EPlOGLG00000028271, ORGLA09G0180500, EPlOGLG00000025443, ORGLA01G0018000, EPlOGLG00000007070, ORGLA06G0132100, EPlOGLG00000015943, ORGLA07G0104000, ORGLA06G0205100, EPlOGLG00000025949, EPlOGLG00000033490, EPlOGLG00000037259, ORGLA09G0172700, ORGLA11G0019000, EPlOGLG00000026344, ORGLA01G0079600, ycf4, ORGLA04G0117400, EPlOGLG00000025035, EPlOGLG00000017433, ORGLA04G0214100,
EPlOGLG00000016651, EPlOGLG00000028628, EPlOGLG00000037962, EPlOGLG00000040718, EPlOGLG00000034005, ORGLA05G0237300, ORGLA09G0055700, EPlOGLG00000038251, EPlOGLG00000016763, EPlOGLG00000011943, EPlOGLG00000016740, ORGLA11G0040700, EPlOGLG00000028616, EPlOGLG00000033863, ORGLA12G0133100, ORGLA04G0017300, EPlOGLG00000033689, EPlOGLG00000002382, EPlOGLG00000036452, ORGLA01G0134500, EPlOGLG00000027904, EPlOGLG00000020663, ORGLA03G0058000, ORGLA12G0140700, ORGLA09G0167500,
EPlOGLG00000030189, EPlOGLG00000013223, EPlOGLG00000033224, ORGLA07G0101500, EPlOGLG00000040200, ORGLA01G0151100, ORGLA03G0253900, EPlOGLG00000005465, EPlOGLG00000026571, ORGLA11G0122500, EPlOGLG00000040924, EPlOGLG00000009825, ORGLA01G0364000, EPlOGLG00000011958, EPlOGLG00000017408, EPlOGLG00000021772, ORGLA01G0165200, ORGLA06G0193600, ORGLA12G0131700, ORGLA01G0052600, EPlOGLG00000030425, EPlOGLG00000012938, EPlOGLG00000040625, EPlOGLG00000029063, EPlOGLG00000017886,
EPlOGLG00000019152, EPlOGLG00000031682, EPlOGLG00000002237, EPlOGLG00000004377, EPlOGLG00000005491, EPlOGLG00000002345, ORGLA02G0224300, ORGLA08G0106700, EPlOGLG00000015456, EPlOGLG00000028001, EPlOGLG00000038472, EPlOGLG00000020028, ORGLA04G0103800, EPlOGLG00000016409, EPlOGLG00000040912, ORGLA03G0313800, ORGLA05G0161000, EPlOGLG00000025503, EPlOGLG00000015742, EPlOGLG00000024697, EPlOGLG00000029929, EPlOGLG00000009823, EPlOGLG00000029646, EPlOGLG00000016360, ORGLA04G0044200,
EPlOGLG00000016682, EPlOGLG00000015419, ORGLA11G0009900, ORGLA11G0164900, EPlOGLG00000006101, ORGLA02G0299300, ORGLA03G0103000, EPlOGLG00000035683, ORGLA08G0131800, EPlOGLG00000035481, ORGLA07G0016700, EPlOGLG00000037464, ORGLA07G0203800, EPlOGLG00000037497, EPlOGLG00000011944, EPlOGLG00000010513, EPlOGLG00000024357, ORGLA07G0048400, EPlOGLG00000034546, EPlOGLG00000014317, ORGLA02G0145400, EPlOGLG00000041001, ORGLA08G0197400, EPlOGLG00000003038, ORGLA04G0001800,
ORGLA05G0124100, EPlOGLG00000015226, ORGLA08G0085900, ORGLA01G0246600, EPlOGLG00000012201, EPlOGLG00000011110, ORGLA12G0122300, EPlOGLG00000037026, EPlOGLG00000021136, ORGLA04G0172600, EPlOGLG00000039092, EPlOGLG00000020160, EPlOGLG00000020351, EPlOGLG00000010870, EPlOGLG00000022873, EPlOGLG00000002485, ORGLA03G0101800, ORGLA10G0005600, ORGLA12G0192100, EPlOGLG00000016333, EPlOGLG00000009734, EPlOGLG00000024718, EPlOGLG00000008631, EPlOGLG00000039705, ORGLA01G0130500,
ORGLA01G0337800, ORGLA06G0004700, EPlOGLG00000005404, EPlOGLG00000007707, EPlOGLG00000019243, EPlOGLG00000038460, ORGLA12G0000900, EPlOGLG00000013177, EPlOGLG00000030447, ORGLA06G0209600, EPlOGLG00000011057, EPlOGLG00000004471, ORGLA07G0046200, EPlOGLG00000021589, ORGLA01G0237800, EPlOGLG00000002950, ORGLA01G0400300, ORGLA07G0245100, EPlOGLG00000037277, ORGLA01G0113100, ORGLA07G0092600, ORGLA02G0027700, EPlOGLG00000024037, ORGLA04G0246900, EPlOGLG00000038139,
ORGLA04G0132700, ORGLA05G0227500, ORGLA11G0200000, ORGLA05G0198600, EPlOGLG00000038341, ORGLA01G0057200, EPlOGLG00000020550, ORGLA02G0174000, ORGLA02G0312400, EPlOGLG00000011280, EPlOGLG00000010362, ORGLA06G0065900, EPlOGLG00000006002, EPlOGLG00000031620, ORGLA11G0187600, EPlOGLG00000011503, ORGLA11G0090500, EPlOGLG00000027144, EPlOGLG00000026196, EPlOGLG00000012577, EPlOGLG00000010930, ORGLA07G0016000, EPlOGLG00000028578, EPlOGLG00000013750, EPlOGLG00000032872,
EPlOGLG00000018169, EPlOGLG00000008029, EPlOGLG00000007642, ORGLA03G0324900, EPlOGLG00000020239, EPlOGLG00000014087, EPlOGLG00000040636, EPlOGLG00000020689, EPlOGLG00000011569, EPlOGLG00000005947, EPlOGLG00000024152, EPlOGLG00000034530, ORGLA01G0084300, EPlOGLG00000011152, EPlOGLG00000019709, ORGLA02G0107300, EPlOGLG00000006666, ORGLA01G0357400, EPlOGLG00000004495, EPlOGLG00000024926, ORGLA06G0210000, EPlOGLG00000004576, EPlOGLG00000039976, ORGLA10G0118600, EPlOGLG00000014800,
ORGLA05G0222400, ORGLA04G0253300, EPlOGLG00000015878, EPlOGLG00000005966, EPlOGLG00000037589, EPlOGLG00000025831, EPlOGLG00000040003, EPlOGLG00000028550, EPlOGLG00000037740, ORGLA05G0144100, EPlOGLG00000034661, ORGLA01G0181400, ORGLA12G0105900, EPlOGLG00000030007, EPlOGLG00000012865, ORGLA08G0058100, EPlOGLG00000025695, EPlOGLG00000014749, EPlOGLG00000014148, EPlOGLG00000003765, EPlOGLG00000024742, EPlOGLG00000033067, ORGLA08G0231200, ORGLA10G0043500, ORGLA09G0153800,
EPlOGLG00000039398, EPlOGLG00000006707, EPlOGLG00000004096, EPlOGLG00000024730, ORGLA09G0117700, ORGLA01G0035800, EPlOGLG00000011382, ORGLA10G0061300, EPlOGLG00000037486, ORGLA11G0007800, EPlOGLG00000038042, ORGLA12G0055500, EPlOGLG00000033411, EPlOGLG00000028543, EPlOGLG00000014851, EPlOGLG00000014309, EPlOGLG00000016425, EPlOGLG00000009466, EPlOGLG00000031815, ORGLA05G0110600, EPlOGLG00000015404, EPlOGLG00000011167, EPlOGLG00000036819, ORGLA05G0215700, ORGLA01G0150900,
ORGLA06G0172200, EPlOGLG00000005802, EPlOGLG00000038815, ORGLA06G0280600, ORGLA10G0021500, EPlOGLG00000039187, EPlOGLG00000019399, EPlOGLG00000023530, ORGLA09G0017100, EPlOGLG00000012679, ORGLA12G0002900, ORGLA02G0342200, EPlOGLG00000013229, EPlOGLG00000003627, EPlOGLG00000004078, ORGLA06G0042700, ORGLA02G0140100, EPlOGLG00000016979, ORGLA01G0072700, ORGLA03G0111800, EPlOGLG00000023007, EPlOGLG00000011772, EPlOGLG00000012052, EPlOGLG00000023644, ORGLA07G0260900,
ORGLA01G0355200, EPlOGLG00000003010, EPlOGLG00000022242, ORGLA10G0011400, EPlOGLG00000009328, EPlOGLG00000021597, ORGLA09G0103000, EPlOGLG00000032429, ORGLA11G0062900, EPlOGLG00000004224, EPlOGLG00000013602, ORGLA03G0057600, ORGLA06G0099100, ORGLA06G0181900, EPlOGLG00000017095, ORGLA01G0132400, EPlOGLG00000008482, EPlOGLG00000031480, ORGLA08G0006200, ORGLA10G0130600, ORGLA04G0204600, EPlOGLG00000025893, EPlOGLG00000015362, EPlOGLG00000033272, ORGLA01G0288900,
ORGLA03G0408400, EPlOGLG00000008749, EPlOGLG00000015505, ORGLA04G0055100, EPlOGLG00000024841, ORGLA03G0216500, EPlOGLG00000018555, ORGLA01G0086800, EPlOGLG00000027111, ORGLA10G0013800, ORGLA04G0271200, ORGLA06G0137400, EPlOGLG00000021488, EPlOGLG00000034300, ORGLA01G0173100, EPlOGLG00000004429, EPlOGLG00000033868, EPlOGLG00000027296, EPlOGLG00000001207, ORGLA06G0249100, ORGLA09G0002200, ORGLA09G0093300, ORGLA11G0111200, EPlOGLG00000027310, EPlOGLG00000040494,
EPlOGLG00000005170, EPlOGLG00000004399, EPlOGLG00000030308, EPlOGLG00000028463, EPlOGLG00000016060, EPlOGLG00000030098, EPlOGLG00000023699, ORGLA02G0344900, EPlOGLG00000017042, EPlOGLG00000022093, EPlOGLG00000011227, EPlOGLG00000024166, ORGLA04G0000300, EPlOGLG00000004859, EPlOGLG00000004711, ORGLA01G0341200, ORGLA04G0273500, ORGLA02G0187000, ORGLA05G0103200, EPlOGLG00000040791, ORGLA06G0012200, ORGLA12G0032200, EPlOGLG00000037287, ORGLA03G0299900, EPlOGLG00000039196,
EPlOGLG00000031017, ORGLA03G0237100, ORGLA01G0331600, EPlOGLG00000015937, ORGLA04G0233700, EPlOGLG00000007480, ORGLA10G0022700, ORGLA05G0067000, EPlOGLG00000003851, EPlOGLG00000008975, ORGLA04G0081700, EPlOGLG00000005065, ORGLA07G0241800, EPlOGLG00000014984, EPlOGLG00000015872, ORGLA02G0270700, ORGLA03G0215900, EPlOGLG00000005066, EPlOGLG00000008006, EPlOGLG00000019250, EPlOGLG00000026620, EPlOGLG00000031257, EPlOGLG00000030983, ORGLA05G0027400, EPlOGLG00000039438,
ORGLA04G0252000, EPlOGLG00000023433, EPlOGLG00000024672, EPlOGLG00000005243, EPlOGLG00000021571, EPlOGLG00000026964, ORGLA07G0263500, EPlOGLG00000017360, ORGLA06G0229700, ORGLA07G0141200, EPlOGLG00000024694, EPlOGLG00000001733, EPlOGLG00000010180, EPlOGLG00000027642, EPlOGLG00000040097, ORGLA11G0123700, ORGLA03G0258500, EPlOGLG00000014801, EPlOGLG00000025321, EPlOGLG00000028606, ORGLA04G0135700, EPlOGLG00000016969, EPlOGLG00000001576, EPlOGLG00000031691, EPlOGLG00000037637,
EPlOGLG00000012710, ORGLA09G0129000, EPlOGLG00000031657, ORGLA06G0225300, EPlOGLG00000032788, EPlOGLG00000024138, ORGLA03G0019500, EPlOGLG00000026113, EPlOGLG00000030557, EPlOGLG00000027573, ORGLA07G0090400, EPlOGLG00000036104, EPlOGLG00000015237, EPlOGLG00000027343, EPlOGLG00000030826, EPlOGLG00000016935, EPlOGLG00000012754, EPlOGLG00000014574, EPlOGLG00000008641, ORGLA03G0254200, ORGLA05G0065000, EPlOGLG00000033347, ORGLA01G0095500, ORGLA06G0014600, ORGLA05G0170200,
EPlOGLG00000005523, EPlOGLG00000006804, ORGLA07G0020700, EPlOGLG00000017626, ORGLA12G0174100, ORGLA07G0223400, EPlOGLG00000019251, EPlOGLG00000025587, EPlOGLG00000008657, ORGLA09G0046400, ORGLA08G0106500, ORGLA02G0179200, EPlOGLG00000019896, EPlOGLG00000013174, ORGLA02G0007200, ORGLA03G0029700, EPlOGLG00000003324, ORGLA05G0052900, EPlOGLG00000024147, ORGLA08G0061700, ORGLA05G0139800, ORGLA09G0049100, EPlOGLG00000018665, EPlOGLG00000007636, EPlOGLG00000012985,
EPlOGLG00000023114, EPlOGLG00000019639, EPlOGLG00000009788, EPlOGLG00000014553, EPlOGLG00000019596, ORGLA03G0098000, EPlOGLG00000015140, EPlOGLG00000001769, EPlOGLG00000029217, ORGLA10G0024900, EPlOGLG00000020348, EPlOGLG00000039999, ORGLA01G0123400, EPlOGLG00000021173, ORGLA03G0022400, EPlOGLG00000017942, ORGLA03G0103300, ORGLA03G0196800, ORGLA09G0017400, ORGLA07G0003700, EPlOGLG00000014318, ORGLA11G0118700, EPlOGLG00000013173, EPlOGLG00000021216, ORGLA11G0223600,
EPlOGLG00000041011, ORGLA09G0051400, ORGLA12G0105300, ORGLA06G0289100, EPlOGLG00000010363, ORGLA12G0017900, EPlOGLG00000030526, ORGLA09G0062500, ORGLA05G0131900, EPlOGLG00000001855, EPlOGLG00000014027, EPlOGLG00000002805, EPlOGLG00000028994, EPlOGLG00000004687, EPlOGLG00000013458, EPlOGLG00000002347, EPlOGLG00000024158, EPlOGLG00000025081, ORGLA06G0004200, EPlOGLG00000027690, ORGLA08G0226800, EPlOGLG00000008456, ORGLA01G0196600, ORGLA03G0254300, ORGLA03G0052000,
ORGLA02G0162700, ORGLA07G0260800, EPlOGLG00000027956, EPlOGLG00000010662, ORGLA01G0048000, EPlOGLG00000013008, ORGLA02G0088700, ORGLA05G0082700, EPlOGLG00000028811, EPlOGLG00000030790, ORGLA12G0142300, EPlOGLG00000039772, ORGLA06G0126500, ORGLA02G0186400, EPlOGLG00000010487, EPlOGLG00000036271, ORGLA10G0069300, ORGLA11G0106400, ORGLA04G0014300, ORGLA01G0143700, ORGLA01G0134400, EPlOGLG00000006207, EPlOGLG00000020883, EPlOGLG00000017036, ORGLA09G0092500,
EPlOGLG00000028028, EPlOGLG00000010614, EPlOGLG00000035143, EPlOGLG00000015468, ORGLA09G0019700, EPlOGLG00000036225, EPlOGLG00000024230, ORGLA09G0053800, EPlOGLG00000040027, ORGLA11G0159700, EPlOGLG00000022923, ORGLA07G0029600, ORGLA11G0073100, EPlOGLG00000022120, EPlOGLG00000015589, EPlOGLG00000005594, ORGLA11G0211000, ORGLA04G0061100, EPlOGLG00000013298, ORGLA02G0307300, ORGLA08G0016800, ORGLA01G0273300, EPlOGLG00000010560, EPlOGLG00000010034, ORGLA02G0080000,
ORGLA09G0070400, EPlOGLG00000019328, EPlOGLG00000022553, ORGLA10G0113800, EPlOGLG00000039765, EPlOGLG00000025861, EPlOGLG00000008551, EPlOGLG00000002249, EPlOGLG00000026877, EPlOGLG00000005793, ORGLA01G0298700, EPlOGLG00000016603, ORGLA03G0257800, EPlOGLG00000010046, EPlOGLG00000019200, EPlOGLG00000039675, ORGLA06G0002800, ORGLA08G0047300, EPlOGLG00000013135, ORGLA11G0034500, ORGLA06G0236500, EPlOGLG00000035180, ORGLA04G0104400, EPlOGLG00000036960, EPlOGLG00000006878,
EPlOGLG00000033989, ORGLA01G0285300, EPlOGLG00000037083, ORGLA01G0262400, ORGLA11G0141400, ORGLA01G0370200, EPlOGLG00000001831, ORGLA08G0232700, ORGLA01G0077000, ORGLA01G0261600, EPlOGLG00000002861, EPlOGLG00000037505, ORGLA04G0244800, ORGLA02G0050800, ORGLA10G0045600, EPlOGLG00000018033, ORGLA09G0129900, EPlOGLG00000030290, EPlOGLG00000039270, EPlOGLG00000026274, ORGLA09G0051600, EPlOGLG00000009456, ORGLA12G0009500, EPlOGLG00000039063, EPlOGLG00000017877,
EPlOGLG00000036533, EPlOGLG00000002508, EPlOGLG00000006937, EPlOGLG00000013903, ORGLA02G0300700, EPlOGLG00000037743, EPlOGLG00000006825, EPlOGLG00000031271, EPlOGLG00000011381, EPlOGLG00000038011, EPlOGLG00000008553, ORGLA05G0103700, EPlOGLG00000012151, EPlOGLG00000012579, EPlOGLG00000021491, EPlOGLG00000005142, EPlOGLG00000014394, EPlOGLG00000017187, ORGLA03G0004400, EPlOGLG00000001036, EPlOGLG00000035304, EPlOGLG00000027277, EPlOGLG00000013437, ORGLA03G0071300, ORGLA10G0021000,
EPlOGLG00000016418, EPlOGLG00000023422, EPlOGLG00000012826, EPlOGLG00000004838, ORGLA05G0011200, EPlOGLG00000003252, EPlOGLG00000038749, ORGLA04G0137800, EPlOGLG00000002527, EPlOGLG00000015952, ORGLA03G0006900, ORGLA12G0157200, EPlOGLG00000023122, EPlOGLG00000027387, EPlOGLG00000040920, EPlOGLG00000035664, ORGLA03G0139000, EPlOGLG00000040646, EPlOGLG00000030798, EPlOGLG00000012038, EPlOGLG00000024160, EPlOGLG00000002956, EPlOGLG00000016092, EPlOGLG00000022855, EPlOGLG00000020347,
ORGLA09G0146500, EPlOGLG00000027356, EPlOGLG00000024641, EPlOGLG00000008224, EPlOGLG00000009851, EPlOGLG00000019780, ORGLA03G0185100, ORGLA01G0003200, EPlOGLG00000025317, EPlOGLG00000033573, EPlOGLG00000012412, EPlOGLG00000008733, ORGLA08G0213500, ORGLA11G0113800, EPlOGLG00000038436, ORGLA01G0099500, ORGLA03G0209400, ORGLA05G0018600, EPlOGLG00000007479, EPlOGLG00000028428, EPlOGLG00000004043, EPlOGLG00000008898, ORGLA05G0114700, ORGLA08G0223600, ORGLA05G0193800,
EPlOGLG00000040320, ORGLA06G0033600, EPlOGLG00000022981, ORGLA03G0174000, ORGLA09G0022000, EPlOGLG00000035068, EPlOGLG00000018254, EPlOGLG00000035278, ORGLA12G0156700, EPlOGLG00000015338, EPlOGLG00000000127, ORGLA05G0211600, EPlOGLG00000015446, EPlOGLG00000023098, EPlOGLG00000007390, EPlOGLG00000023472, EPlOGLG00000027322, ORGLA11G0206800, EPlOGLG00000020666, EPlOGLG00000024946, EPlOGLG00000005999, ORGLA01G0171300, ORGLA03G0204500, EPlOGLG00000013840, ORGLA07G0113900,
EPlOGLG00000024708, ORGLA04G0000600, ORGLA03G0001800, EPlOGLG00000002623, EPlOGLG00000017180, EPlOGLG00000013857, ORGLA03G0401300, ORGLA05G0245200, ORGLA01G0189200, ORGLA05G0095700, EPlOGLG00000036418, ORGLA01G0217900, EPlOGLG00000036349, EPlOGLG00000034027, EPlOGLG00000040351, EPlOGLG00000002377, ORGLA08G0015600, EPlOGLG00000010154, ORGLA05G0067800, ORGLA04G0085000, EPlOGLG00000001850, ORGLA06G0187400, EPlOGLG00000028438, ORGLA04G0023400, ORGLA05G0080000,
EPlOGLG00000038458, ORGLA02G0057200, ORGLA03G0189100, EPlOGLG00000017157, ORGLA09G0070600, ORGLA02G0317800, EPlOGLG00000025257, EPlOGLG00000001661, EPlOGLG00000026575, EPlOGLG00000016502, EPlOGLG00000024127, EPlOGLG00000005694, EPlOGLG00000011881, EPlOGLG00000021427, EPlOGLG00000011933, ORGLA06G0128700, ORGLA10G0001400, ORGLA03G0319800, EPlOGLG00000024383, EPlOGLG00000015301, EPlOGLG00000032708, EPlOGLG00000028923, ORGLA03G0253000, EPlOGLG00000019510, EPlOGLG00000023885,
EPlOGLG00000003511, EPlOGLG00000025937, EPlOGLG00000018313, EPlOGLG00000007759, EPlOGLG00000026720, EPlOGLG00000030426, ORGLA02G0242900, ORGLA09G0072500, EPlOGLG00000008499, EPlOGLG00000018158, EPlOGLG00000031308, EPlOGLG00000001778, EPlOGLG00000019747, EPlOGLG00000002137, ORGLA01G0013700, ORGLA04G0164200, EPlOGLG00000005318, EPlOGLG00000013701, ORGLA12G0193200, EPlOGLG00000016672, ORGLA03G0391000, EPlOGLG00000011416, EPlOGLG00000009621, ORGLA07G0114300, ORGLA04G0275300,
EPlOGLG00000018749, ORGLA02G0184800, EPlOGLG00000015515, EPlOGLG00000014512, EPlOGLG00000030265, ORGLA10G0086700, EPlOGLG00000020871, ORGLA02G0261900, ORGLA10G0027500, EPlOGLG00000002192, EPlOGLG00000003042, ORGLA08G0055100, EPlOGLG00000002871, EPlOGLG00000015085, EPlOGLG00000002569, EPlOGLG00000007302, EPlOGLG00000014026, ORGLA08G0219800, ORGLA11G0078200, ORGLA06G0125500, EPlOGLG00000033415, EPlOGLG00000010739, EPlOGLG00000017517, EPlOGLG00000011356, ORGLA02G0074000,
EPlOGLG00000011094, EPlOGLG00000000874, ORGLA06G0274600, EPlOGLG00000027214, EPlOGLG00000013025, EPlOGLG00000022445, EPlOGLG00000024719, EPlOGLG00000005265, EPlOGLG00000025290, ORGLA07G0124000, EPlOGLG00000022988, ORGLA01G0129800, ORGLA12G0160000, EPlOGLG00000034773, ORGLA10G0021400, ORGLA01G0392700, EPlOGLG00000022818, EPlOGLG00000019661, EPlOGLG00000020195, ORGLA02G0129600, EPlOGLG00000014265, ORGLA06G0005600, EPlOGLG00000002549, ORGLA05G0164600, EPlOGLG00000010133,
EPlOGLG00000012401, EPlOGLG00000008739, ORGLA02G0292600, EPlOGLG00000011029, ORGLA12G0049200, EPlOGLG00000020003, EPlOGLG00000022134, ORGLA05G0232900, EPlOGLG00000026170, ORGLA06G0186700, EPlOGLG00000035760, EPlOGLG00000030820, EPlOGLG00000006092, ORGLA05G0022100, ORGLA02G0233000, EPlOGLG00000013930, EPlOGLG00000008941, EPlOGLG00000039741, ORGLA07G0063500, EPlOGLG00000016493, EPlOGLG00000008200, ORGLA01G0320800, EPlOGLG00000034003, EPlOGLG00000005218, EPlOGLG00000014324,
EPlOGLG00000023341, EPlOGLG00000037513, EPlOGLG00000001545, EPlOGLG00000026772, EPlOGLG00000026968, EPlOGLG00000017536, EPlOGLG00000013278, ORGLA01G0376700, EPlOGLG00000033139, ORGLA01G0030800, EPlOGLG00000002597, EPlOGLG00000039892, EPlOGLG00000011896, EPlOGLG00000039267, EPlOGLG00000016478, EPlOGLG00000018592, ORGLA04G0211300, EPlOGLG00000034408, EPlOGLG00000000067, ORGLA08G0182900, EPlOGLG00000018094, EPlOGLG00000010609, ORGLA02G0185700, EPlOGLG00000027710, ORGLA09G0114300,
EPlOGLG00000026277, ORGLA01G0190500, ORGLA03G0217100, EPlOGLG00000037472, EPlOGLG00000011912, ORGLA02G0144500, EPlOGLG00000001484, EPlOGLG00000007540, EPlOGLG00000016574, EPlOGLG00000026457, ORGLA08G0064500, EPlOGLG00000026564, ORGLA02G0034500, EPlOGLG00000039994, ORGLA02G0104900, ORGLA05G0213300, EPlOGLG00000030191, EPlOGLG00000040487, ORGLA10G0160200, EPlOGLG00000000328, EPlOGLG00000033495, ORGLA01G0300500, EPlOGLG00000015810, EPlOGLG00000028538, EPlOGLG00000039845,
EPlOGLG00000029226, ORGLA11G0051400, EPlOGLG00000002283, ORGLA08G0027100, ORGLA06G0077600, ORGLA01G0191900, EPlOGLG00000017093, EPlOGLG00000024143, ORGLA02G0017500, ORGLA01G0407800, EPlOGLG00000012642, EPlOGLG00000039805, EPlOGLG00000020461, EPlOGLG00000030420, EPlOGLG00000031721, EPlOGLG00000012313, ORGLA07G0064900, ORGLA08G0031500, EPlOGLG00000025765, EPlOGLG00000019445, EPlOGLG00000025028, EPlOGLG00000001389, EPlOGLG00000028256, ORGLA03G0174100, EPlOGLG00000033512,
EPlOGLG00000024648, EPlOGLG00000024715, ORGLA11G0040100, EPlOGLG00000022010, ORGLA10G0020200, ORGLA11G0106300, EPlOGLG00000013144, EPlOGLG00000002207, EPlOGLG00000035533, EPlOGLG00000005888, EPlOGLG00000008978, EPlOGLG00000014279, ORGLA11G0217100, ORGLA07G0005000, EPlOGLG00000005266, EPlOGLG00000040037, EPlOGLG00000033821, EPlOGLG00000038926, ORGLA03G0135700, EPlOGLG00000012210, EPlOGLG00000034588, ORGLA03G0203500, ORGLA05G0127000, EPlOGLG00000010044, ORGLA09G0165900,
EPlOGLG00000035348, EPlOGLG00000022925, ORGLA10G0060800, EPlOGLG00000017804, EPlOGLG00000018738, ORGLA05G0076100, EPlOGLG00000018580, EPlOGLG00000011842, ORGLA08G0115900, ORGLA04G0108300, EPlOGLG00000030394, EPlOGLG00000016630, EPlOGLG00000018060, EPlOGLG00000014895, ORGLA11G0217400, EPlOGLG00000020456, EPlOGLG00000016907, EPlOGLG00000005217, EPlOGLG00000020736, ORGLA11G0012900, ORGLA11G0061600, ORGLA04G0207500, EPlOGLG00000024222, EPlOGLG00000029393, ORGLA09G0086500
